MapMan bin: RNA processing > organelle machinery > pre-mRNA splicing > plastidial RNA splicing
Species: Carpinus fangiana
Database: MapMan bin assignment (PLAZA 5.0)
Identifier: 16.11.4.1
Parent bin: RNA processing > organelle machinery > pre-mRNA splicing
Child terms with annotated genes: RNA processing > organelle machinery > pre-mRNA splicing > plastidial RNA splicing > group-II intron splicing (13); RNA processing > organelle machinery > pre-mRNA splicing > plastidial RNA splicing > splicing factor (CFM2) (1); RNA processing > organelle machinery > pre-mRNA splicing > plastidial RNA splicing > splicing factor (CFM3) (1); RNA processing > organelle machinery > pre-mRNA splicing > plastidial RNA splicing > splicing factor (OTP51) (1); RNA processing > organelle machinery > pre-mRNA splicing > plastidial RNA splicing > splicing factor (OTP70) (1); RNA processing > organelle machinery > pre-mRNA splicing > plastidial RNA splicing > splicing factor (HPE1) (1)

RNA processing > organelle machinery > pre-mRNA splicing > plastidial RNA splicing > group-II intron splicing (13):
Cfa003211, Cfa003818, Cfa004102, Cfa004399, Cfa006080, Cfa007907, Cfa007914, Cfa009084, Cfa009177, Cfa011584, Cfa013823, Cfa019798, Cfa020750

RNA processing > organelle machinery > pre-mRNA splicing > plastidial RNA splicing > splicing factor (CFM2) (1):
- Cfa007473

RNA processing > organelle machinery > pre-mRNA splicing > plastidial RNA splicing > splicing factor (CFM3) (1):
- Cfa008381

RNA processing > organelle machinery > pre-mRNA splicing > plastidial RNA splicing > splicing factor (OTP51) (1):
Cfa005424

RNA processing > organelle machinery > pre-mRNA splicing > plastidial RNA splicing > splicing factor (OTP70) (1):
- Cfa008213

RNA processing > organelle machinery > pre-mRNA splicing > plastidial RNA splicing > splicing factor (HPE1) (1):
Cfa009104
